IMP biosynthesis via de novo pathway in Listeria booriae

Class: Purine metabolism. Proteins placed by automatic annotation (unreviewed entries).

Sub-pathway: IMP from 5-formamido-1-(5-phospho-D-ribosyl)imidazole-4-carboxamide
Step 1 of 1: IMP cyclohydrolase (EC 3.5.4.10); phosphoribosylaminoimidazolecarboxamide formyltransferase (EC 2.1.2.3). Genes: purH (EP57_01380, A0A099WET8)
  IMP + H2O = 5-formamido-1-(5-phospho-D-ribosyl)imidazole-4-carboxamide [RHEA:18445]
  (6R)-10-formyltetrahydrofolate + 5-amino-1-(5-phospho-beta-D-ribosyl)imidazole-4-carboxamide = 5-formamido-1-(5-phospho-D-ribosyl)imidazole-4-carboxamide + (6S)-5,6,7,8-tetrahydrofolate [RHEA:22192]

Sub-pathway: N(1)-(5-phospho-D-ribosyl)glycinamide from 5-phospho-alpha-D-ribose 1-diphosphate
Step 1 of 2: amidophosphoribosyltransferase (EC 2.4.2.14). Genes: purF (EP57_01365, A0A099WHW1)
  5-phospho-beta-D-ribosylamine + L-glutamate + diphosphate = 5-phospho-alpha-D-ribose 1-diphosphate + L-glutamine + H2O [RHEA:14905]
Step 2 of 2: phosphoribosylamine--glycine ligase (EC 6.3.4.13). Genes: purD (EP57_01385, A0A099WJG4)
  5-phospho-beta-D-ribosylamine + glycine + ATP = N(1)-(5-phospho-beta-D-ribosyl)glycinamide + ADP + phosphate + H(+) [RHEA:17453]

Sub-pathway: N(2)-formyl-N(1)-(5-phospho-D-ribosyl)glycinamide from N(1)-(5-phospho-D-ribosyl)glycinamide (10-formyl THF route)
Step 1 of 1: phosphoribosylglycinamide formyltransferase 1 (EC 2.1.2.2). Genes: purN (EP57_01375, A0A099WI98)
  N(1)-(5-phospho-beta-D-ribosyl)glycinamide + (6R)-10-formyltetrahydrofolate = N(2)-formyl-N(1)-(5-phospho-beta-D-ribosyl)glycinamide + (6S)-5,6,7,8-tetrahydrofolate + H(+) [RHEA:15053]

Sub-pathway: 5-amino-1-(5-phospho-D-ribosyl)imidazole from N(2)-formyl-N(1)-(5-phospho-D-ribosyl)glycinamide
Step 1 of 2: phosphoribosylformylglycinamidine synthase (EC 6.3.5.3). Genes: purS (EP57_01350, A0A099WI93), purL (EP57_01360, A0A099WJF7)
  N(2)-formyl-N(1)-(5-phospho-beta-D-ribosyl)glycinamide + L-glutamine + ATP + H2O = 2-formamido-N(1)-(5-O-phospho-beta-D-ribosyl)acetamidine + L-glutamate + ADP + phosphate + H(+) [RHEA:17129]
Step 1 of 2: phosphoribosylformylglycinamidine synthase (EC 6.3.5.3); glutaminase (EC 3.5.1.2). Genes: purQ (EP57_01355, A0A099WET0)
  N(2)-formyl-N(1)-(5-phospho-beta-D-ribosyl)glycinamide + L-glutamine + ATP + H2O = 2-formamido-N(1)-(5-O-phospho-beta-D-ribosyl)acetamidine + L-glutamate + ADP + phosphate + H(+) [RHEA:17129]
  L-glutamine + H2O = L-glutamate + NH4(+) [RHEA:15889]
Step 2 of 2: phosphoribosylformylglycinamidine cyclo-ligase (EC 6.3.3.1). Genes: purM (EP57_01370, A0A099WGZ6)
  2-formamido-N(1)-(5-O-phospho-beta-D-ribosyl)acetamidine + ATP = 5-amino-1-(5-phospho-beta-D-ribosyl)imidazole + ADP + phosphate + H(+) [RHEA:23032]

Sub-pathway: 5-amino-1-(5-phospho-D-ribosyl)imidazole-4-carboxylate from 5-amino-1-(5-phospho-D-ribosyl)imidazole (N5-CAIR route)
Step 1 of 2: 5-(carboxyamino)imidazole ribonucleotide synthase (EC 6.3.4.18). Genes: purK (EP57_01335, A0A099WJF2)
  5-amino-1-(5-phospho-beta-D-ribosyl)imidazole + hydrogencarbonate + ATP = 5-carboxyamino-1-(5-phospho-D-ribosyl)imidazole + ADP + phosphate + 2 H(+) [RHEA:19317]
Step 2 of 2: 5-(carboxyamino)imidazole ribonucleotide mutase (EC 5.4.99.18). Genes: purE (EP57_01330, A0A099WES3)
  5-carboxyamino-1-(5-phospho-D-ribosyl)imidazole + H(+) = 5-amino-1-(5-phospho-D-ribosyl)imidazole-4-carboxylate [RHEA:13193]

Sub-pathway: 5-amino-1-(5-phospho-D-ribosyl)imidazole-4-carboxamide from 5-amino-1-(5-phospho-D-ribosyl)imidazole-4-carboxylate
Step 1 of 2: phosphoribosylaminoimidazolesuccinocarboxamide synthase (EC 6.3.2.6). Genes: purC (EP57_01345, A0A099WGZ4)
  5-amino-1-(5-phospho-D-ribosyl)imidazole-4-carboxylate + L-aspartate + ATP = (2S)-2-[5-amino-1-(5-phospho-beta-D-ribosyl)imidazole-4-carboxamido]succinate + ADP + phosphate + 2 H(+) [RHEA:22628]
Step 2 of 2: adenylosuccinate lyase (EC 4.3.2.2). Genes: EP57_01340 (A0A099WHV5)
  (2S)-2-[5-amino-1-(5-phospho-beta-D-ribosyl)imidazole-4-carboxamido]succinate = 5-amino-1-(5-phospho-beta-D-ribosyl)imidazole-4-carboxamide + fumarate [RHEA:23920]
  N(6)-(1,2-dicarboxyethyl)-AMP = fumarate + AMP [RHEA:16853]
